Pathway: Phenylalanine, tyrosine and tryptophan biosynthesis - Georgenia phoenicis
KEGG pathway gpe00400
Organism: Georgenia phoenicis (Prokaryotes > Bacteria > Actinomycetota > Georgenia)
Derived from the reference map by orthology, which does not show that the pathway is active here.
Only part of this genome's gene assignments is listed here.
Class: Metabolism > Amino acid metabolism

Reactions
* 2-Dehydro-3-deoxy-D-arabino-heptonate 7-phosphate => 3-Dehydroquinate. 2-Dehydro-3-deoxy-D-arabino-heptonate 7-phosphate <=> 3-Dehydroquinate + Orthophosphate (R03083, EC 4.2.3.4). Catalysed by 3-dehydroquinate synthase: aroB (AA0005_09545).
